Organism: Dioscorea dumetorum
Source: MapMan bin assignment (PLAZA 5.0)

Genes assigned to this bin (1):
- DDU273G0064

MapMan bin: Protein homeostasis > ubiquitin-proteasome system > ubiquitin-fold protein deconjugation > RUB deconjugation > COP9 signalosome complex > component CSN4
Identifier: 19.2.3.3.1.4
Parent bin: Protein homeostasis > ubiquitin-proteasome system > ubiquitin-fold protein deconjugation > RUB deconjugation > COP9 signalosome complex
